EMBL GEMs Marinospirillum minutulum DSM 6287: Tyrosine, Tryptophan, and Phenylalanine Metabolism
Organism: Marinospirillum minutulum DSM 6287
19 reactions and 20 genes.
The model file names no subsystems; reactions are grouped by the subsystem or pathway that their identifiers have in BiGG, VMH, KEGG or MetaCyc, so a group may be only a fragment of its pathway.

1. 3-deoxy-D-arabino-heptulosonate 7-phosphate synthetase, EC 2.5.1.54
   D-Erythrose 4-phosphate + H2O + Phosphoenolpyruvate -> 2-Dehydro-3-deoxy-D-arabino-heptonate 7-phosphate + Phosphate  (cytosol)
   Genes: WP_027848094.1 or WP_027849544.1

2. 3-dehydroquinate synthase, EC 4.2.3.4
   2-Dehydro-3-deoxy-D-arabino-heptonate 7-phosphate -> 3-Dehydroquinate + Phosphate  (cytosol)
   Genes: WP_027847957.1

3. 3-dehydroquinate dehydratase, irreversible, EC 4.2.1.10
   3-Dehydroquinate -> 3-Dehydroshikimate + H2O  (cytosol)
   Genes: WP_027847634.1

4. Shikimate dehydrogenase, EC 1.1.1.282
   3-Dehydroshikimate + H+ + NADPH <-> NADP+ + Shikimate  (cytosol)
   Genes: WP_027849122.1

5. Shikimate kinase, EC 2.7.1.71
   ATP + Shikimate -> ADP + H+ + Shikimate 5-phosphate  (cytosol)
   Genes: WP_027847958.1

6. 3-phosphoshikimate 1-carboxyvinyltransferase, EC 2.5.1.19
   Phosphoenolpyruvate + Shikimate 5-phosphate <-> 5-O-(1-Carboxyvinyl)-3-phosphoshikimate + Phosphate  (cytosol)
   Genes: WP_027847746.1

7. Chorismate synthase, EC 4.2.3.5
   5-O-(1-Carboxyvinyl)-3-phosphoshikimate -> Chorismate + Phosphate  (cytosol)
   Genes: WP_027849632.1

8. Anthranilate synthase, EC 4.1.3.27
   Chorismate + L-Glutamine -> Anthranilate + L-Glutamate + H+ + Pyruvate  (cytosol)
   Genes: WP_027848806.1 and WP_027849330.1

9. Anthranilate phosphoribosyltransferase, EC 2.4.2.18
   Anthranilate + 5-Phospho-alpha-D-ribose 1-diphosphate -> Diphosphate + N-(5-Phospho-D-ribosyl)anthranilate  (cytosol)
   Genes: WP_027848807.1

10. Phosphoribosylanthranilate isomerase (irreversible), EC 5.3.1.24
   N-(5-Phospho-D-ribosyl)anthranilate -> 1-(2-Carboxyphenylamino)-1-deoxy-D-ribulose 5-phosphate  (cytosol)
   Genes: WP_027848452.1

11. Indole-3-glycerol-phosphate synthase, EC 4.1.1.48
   1-(2-Carboxyphenylamino)-1-deoxy-D-ribulose 5-phosphate + H+ -> C'-(3-Indolyl)-glycerol 3-phosphate + CO2 + H2O  (cytosol)
   Genes: WP_027848808.1

12. Tryptophan synthase (indoleglycerol phosphate), EC 4.2.1.20
   C'-(3-Indolyl)-glycerol 3-phosphate + L-Serine -> Glyceraldehyde 3-phosphate + H2O + L-Tryptophan  (cytosol)
   Genes: WP_051168241.1 or (WP_027848453.1 and WP_027848454.1)

13. Tryptophan synthase (indoleglycerol phosphate), EC 4.2.1.20
   C'-(3-Indolyl)-glycerol 3-phosphate -> Glyceraldehyde 3-phosphate + Indole  (cytosol)
   Genes: WP_027848454.1

14. Tryptophan synthase (indole), EC 4.2.1.20
   Indole + L-Serine -> H2O + L-Tryptophan  (cytosol)
   Genes: WP_027848453.1 or WP_051168241.1

15. Phenylalanine transaminase, EC 2.6.1.9
   2-Oxoglutarate + L-Phenylalanine <-> L-Glutamate + Phenylpyruvate  (cytosol)
   Genes: WP_027847747.1 or WP_027848047.1 or WP_027849655.1

16. Tyrosine transaminase, EC 2.6.1.1, 2.6.1.5, 2.6.1.57
   2-Oxoglutarate + L-Tyrosine <-> 3-(4-Hydroxyphenyl)pyruvate + L-Glutamate  (cytosol)
   Genes: WP_027847747.1 or WP_027848047.1 or WP_027849655.1

17. Chorismate mutase, EC 5.4.99.5
   Chorismate -> Prephenate  (cytosol)
   Genes: WP_027847748.1

18. Prephenate dehydrogenase, EC 1.3.1.12
   NAD+ + Prephenate -> 3-(4-Hydroxyphenyl)pyruvate + CO2 + NADH  (cytosol)
   Genes: WP_027847746.1

19. Prephenate dehydratase, EC 4.2.1.91
   H+ + Prephenate -> CO2 + H2O + Phenylpyruvate  (cytosol)
   Genes: WP_027847748.1

Genes: WP_027848807.1, WP_027848806.1, WP_027849330.1, WP_027847748.1, WP_027849632.1, WP_027848094.1, WP_027849544.1, WP_027847957.1, WP_027847634.1, WP_027848808.1, WP_027847747.1, WP_027848047.1, WP_027849655.1, WP_027847746.1, WP_027848452.1, WP_027849122.1, WP_027847958.1, WP_051168241.1, WP_027848453.1, WP_027848454.1